L-lysine degradation via saccharopine pathway in Actinobacillus succinogenes 130Z

Class: Amino-acid degradation. Proteins placed by automatic annotation (unreviewed entries).

Sub-pathway: glutaryl-CoA from L-lysine
Step 6 of 6: dihydrolipoyllysine-residue succinyltransferase (EC 2.3.1.61). Genes: Asuc_1566 (A6VPM3)
  N(6)-[(R)-dihydrolipoyl]-L-lysyl-[protein] + succinyl-CoA = N(6)-[(R)-S(8)-succinyldihydrolipoyl]-L-lysyl-[protein] + CoA [RHEA:15213]
